Organism: Actibacterium naphthalenivorans. Proteins placed by automatic annotation (unreviewed entries).

Sub-pathway: CoA from (R)-pantothenate
Step 1 of 5: pantothenate kinase (EC 2.7.1.33). Genes: coaX (GGR17_000167, A0A840CC27)
  (R)-pantothenate + ATP = (R)-4'-phosphopantothenate + ADP + H(+) [RHEA:16373]
Step 3 of 5: phosphopantothenoylcysteine decarboxylase (EC 4.1.1.36); phosphopantothenate--cysteine ligase (CTP) (EC 6.3.2.5). Genes: coaBC (GGR17_000921, A0A840C7S4)
  N-[(R)-4-phosphopantothenoyl]-L-cysteine + H(+) = (R)-4'-phosphopantetheine + CO2 [RHEA:16793]
  (R)-4'-phosphopantothenate + L-cysteine + CTP = N-[(R)-4-phosphopantothenoyl]-L-cysteine + CMP + diphosphate + H(+) [RHEA:19397]
Step 4 of 5: pantetheine-phosphate adenylyltransferase (EC 2.7.7.3). Genes: coaD (GGR17_003066, A0A840CB00)
  (R)-4'-phosphopantetheine + ATP + H(+) = 3'-dephospho-CoA + diphosphate [RHEA:19801]
Step 5 of 5: dephospho-CoA kinase (EC 2.7.1.24). Genes: coaE (GGR17_001413, A0A840CC28)
  3'-dephospho-CoA + ATP = ADP + CoA + H(+) [RHEA:18245]

Pathway: coenzyme A biosynthesis (cofactor biosynthesis) in Actibacterium naphthalenivorans.
